Organism: Rousettus leschenaultii. Proteins placed by automatic annotation (unreviewed entries).

Sub-pathway: (S)-malate from fumarate
Step 1 of 1: fumarate hydratase (EC 4.2.1.2). Genes: FH (A0A0D3L3J1)
  (S)-malate = fumarate + H2O [RHEA:12460]

Sub-pathway: isocitrate from oxaloacetate
Step 2 of 2: aconitate hydratase (EC 4.2.1.3). Genes: ACO2 (A0A0D3L3F8)
  citrate = D-threo-isocitrate [RHEA:10336]

Sub-pathway: succinyl-CoA from 2-oxoglutarate (dehydrogenase route)
Step 1 of 1: dihydrolipoyllysine-residue succinyltransferase (EC 2.3.1.61). Genes: DLST (A0A0D3L3G5)
  N(6)-[(R)-dihydrolipoyl]-L-lysyl-[protein] + succinyl-CoA = N(6)-[(R)-S(8)-succinyldihydrolipoyl]-L-lysyl-[protein] + CoA [RHEA:15213]

Not placed at a step:
Other members. Genes: SUCLG2 (A0A0D3L3Z3)

Pathway: tricarboxylic acid cycle (carbohydrate metabolism) in Rousettus leschenaultii.
